# Base excision repair - Coprococcus sp. ART55/1
KEGG pathway coo03410
Organism: Coprococcus sp. ART55/1 (Prokaryotes > Bacteria > Clostridia > Coprococcus)
Derived from the reference map by orthology, which does not show that the pathway is active here.
Class: Genetic Information Processing > Replication and repair

Base excision repair (BER) is the predominant DNA damage repair pathway for the processing of small base lesions, derived from oxidation and alkylation damages. BER is normally defined as DNA repair initiated by lesion-specific DNA glycosylases and completed by either of the two sub-pathways: short-patch BER where only one nucleotide is replaced and long-patch BER where 2-13 nucleotides are replaced. Each sub-pathway of BER relies on the formation of protein complexes that assemble at the site of the DNA lesion and facilitate repair in a coordinated fashion. This process of complex formation appears to provide an increase in specificity and efficiency to the BER pathway, thereby facilitating the maintenance of genome integrity by preventing the accumulation of highly toxic repair intermediates.

## Genes
CCU_15570: 3-methyladenine DNA glycosylase/8-oxoguanine DNA glycosylase [K03660; EC 3.2.2.-, 4.2.99.18]
CCU_08630: Predicted EndoIII-related endonuclease [K10773; EC 3.2.2.-, 4.2.99.18]
CCU_04990: Uracil-DNA glycosylase [K03648; EC 3.2.2.27]
CCU_18140: exonuclease RecJ [K07462; EC 3.1.-.-]
CCU_06330: DNA ligase, NAD-dependent [K01972; EC 6.5.1.2]
